16bestgem Saccharina japonica: (aminomethyl)phosphonate degradation
Organism: Saccharina japonica
3 reactions and 14 genes.

- adenine + 5-phospho-α-D-ribose 1-diphosphate -> AMP + diphosphate in the cytosol. AMP:pyrophosphate phosphoribosyltransferase, encoded by SJ15126.
- H2O + diphosphate -> H+ + 2 phosphate in the cytosol. Pyrophosphate phosphohydrolase, encoded by (SJ17991) or (SJ10687) or (SJ17098) or (SJ19765) or (SJ11426) or (SJ20341) or (SJ21090) or (SJ17386) or (SJ09890).
- 5-phospho-α-D-ribose 1,2-cyclic phosphate + H2O -> H+ + α-D-ribose 1,5-bisphosphate in the cytosol. phosphoribosyl 1,2-cyclic phosphodiesterase, encoded by (SJ10843 and SJ10844) or (SJ10844) or (SJ19896 and SJ20913).